A KEGG organism pathway
Organism: Methylomusa anaerophila (Prokaryotes > Bacteria > other Bacillota > Methylomusa)
Derived from the reference map by orthology, which does not show that the pathway is active here.

[Reactions]
* 1-Phosphatidyl-D-myo-inositol => Inositol 1-phosphate. 1-Phosphatidyl-D-myo-inositol + H2O <=> Inositol 1-phosphate + 1,2-Diacyl-sn-glycerol (R03332, EC 3.1.4.3). Catalysed by phospholipase C: MAMMFC1_01916.

This pathway is Inositol phosphate metabolism - Methylomusa anaerophila.
KEGG pathway mana00562
Class: Metabolism > Carbohydrate metabolism
